Organism: Thermococcus sibiricus MM 739. Proteins placed by automatic annotation (unreviewed entries).

Member: beta-ribofuranosylphenol 5'-phosphate synthase (EC 2.4.2.54). Genes: TSIB_0667 (C6A287)
  5-phospho-alpha-D-ribose 1-diphosphate + 4-hydroxybenzoate + H(+) = 4-(beta-D-ribofuranosyl)phenol 5'-phosphate + CO2 + diphosphate [RHEA:48556]

Pathway: 5,6,7,8-tetrahydromethanopterin biosynthesis (cofactor biosynthesis) in Thermococcus sibiricus MM 739.
